Chlorocyclohexane and chlorobenzene degradation in Chimaeribacter californicus
Subsystem of 2060067.5 (emmamglass/ProbioticsAndWomensHealth), a genome-scale metabolic model of Chimaeribacter californicus. It holds 14 reactions and 11 genes.
The model file names no subsystems; reactions are grouped by the subsystem or pathway that their identifiers have in BiGG, VMH, KEGG or MetaCyc, so a group may be only a fragment of its pathway.
The model names genes by KEGG entries, such as sof:NCTC11214_04456. These are probably homologs, not this organism's own genes.

1. Chloroacetic acid halidohydrolase (rxn03599_c), EC 3.8.1.2, 3.8.1.3
   H2O + Chloroacetic acid ⇌ H+ + Cl- + Glycolate  (cytosol)
   Genes: sof:NCTC11214_04456 or sbh:SBI_04223

2. rxn03691 (rxn03691_c), EC 5.5.1.1
   3-Chloro-cis,cis-muconate + H+ ⇌ Protoanemonin + CO2 + Cl-  (cytosol)
   Genes: sfj:SAMEA4384070_3084

3. LINB2-RXN (rxn20041_c), EC 3.8.1.5
   2,4,5-Trichloro-2,5-cyclohexadiene-1-ol + H2O ⇌ 2,5-Dichloro-2,5-cyclohexadiene-1,4-diol + H+ + Cl-  (cytosol)
   Genes: dia:Dtpsy_1592 or mrm:A7982_13493

4. 1,3,4,6-Tetrachloro-1,4-cyclohexadiene chlorohydrolase (rxn20040_c), EC 3.8.1.5
   1,3,4,6-Tetrachloro-1,4-cyclohexadiene + H2O ⇌ H+ + Cl- + 2,4,5-Trichloro-2,5-cyclohexadiene-1-ol  (cytosol)
   Genes: dia:Dtpsy_1592 or mrm:A7982_13493

5. beta-hexachlorocyclohexane halidohydrolase (rxn07484_c), EC 3.8.1.5
   beta-BHC + H2O ⇌ beta-2,3,4,5,6-Pentachlorocyclohexanol + H+ + Cl-  (cytosol)
   Genes: dia:Dtpsy_1592 or mrm:A7982_13493

6. beta-2,3,4,5,6-Pentachlorocyclohexanol halidohydrolase (rxn07485_c), EC 3.8.1.5
   H2O + beta-2,3,4,5,6-Pentachlorocyclohexanol ⇌ beta-2,3,5,6-Tetrachloro-1,4-cyclohexanediol + H+ + Cl-  (cytosol)
   Genes: dia:Dtpsy_1592 or mrm:A7982_13493

7. Protoanemonin lactonohydrolase (rxn03800_c), EC 3.1.1.45
   H2O + Protoanemonin ⇌ cis-Acetylacrylate + H+  (cytosol)
   Genes: sply:Q5A_001090 or bage:BADSM9389_37940

8. rxn02969 (rxn02969_c), EC 1.13.11.1
   4-Chlorocatechol + O2 → 3-Chloro-cis,cis-muconate + 2 H+  (cytosol)
   Genes: srz:AXX16_2223

9. tetrachlorocatechol:oxygen 1,2-oxidoreductase (rxn15996_c), EC 1.13.11.1
   Tetrachloro-1,2-benzenediol + O2 → Tetrachloro-cis,cis-muconate + H+  (cytosol)
   Genes: srz:AXX16_2223

10. rxn03706 (rxn03706_c), EC 1.13.11.2
   O2 + 4-Chlorocatechol → 5-Chloro-2-hydroxymuconic semialdehyde + H+  (cytosol)
   Genes: chit:FW415_03545 or pao:Pat9b_1857 or slq:M495_02485

11. 4-carboxymethylenebut-2-en-4-olide lactonohydrolase (rxn38509_c), EC 3.1.1.45
   trans-4-Carboxymethylenebut-2-en-4-olide + H2O ⇌ Maleylacetate + H+  (cytosol)
   Genes: sply:Q5A_001090 or bage:BADSM9389_37940

12. 4-Carboxymethylenebut-2-en-4-olide lactonohydrolase (rxn38059_c), EC 3.1.1.45
   4-Carboxymethylenebut-2-en-4-olide + H2O ⇌ H+ + Maleylacetate  (cytosol)
   Genes: sply:Q5A_001090 or bage:BADSM9389_37940

13. 4-carboxymethylenebut-2-en-4-olide lactonohydrolase (rxn04650_c), EC 3.1.1.45
   2,5-Dichloro-carboxymethylenebut-2-en-4-olide + H2O → 2,5-Dichloro-4-oxohex-2-enedioate + H+  (cytosol)
   Genes: sply:Q5A_001090 or bage:BADSM9389_37940

14. 2,3,5-trichlorodienelactone lactonohydrolase (rxn15998_c), EC 3.1.1.45
   2,3,5-Trichlorodienelactone + H2O → 2,3,5-Trichloromaleylacetate + H+  (cytosol)
   Genes: sply:Q5A_001090 or bage:BADSM9389_37940

Genes: sfj:SAMEA4384070_3084, sof:NCTC11214_04456, sbh:SBI_04223, srz:AXX16_2223, chit:FW415_03545, pao:Pat9b_1857, slq:M495_02485, sply:Q5A_001090, bage:BADSM9389_37940, dia:Dtpsy_1592, mrm:A7982_13493